Phosphatidylglycerol biosynthesis in Dethiosulfatarculus sandiegensis

Class: Phospholipid metabolism. Proteins placed by automatic annotation (unreviewed entries).

Other members. Genes: X474_14295 (A0A0D2HS55)
